One subsystem of AGORA2 Lactobacillus animalis ERR2221280, a genome-scale metabolic model of Lactobacillus animalis ERR2221280, version 2.01: 7 reactions and 5 genes.
Reactions are grouped by the subsystem they have in other AGORA2 strains.

- D-Erythrose 4-phosphate + H2O + NAD+ <-> 4-Phospho-D-erythronate + 2 H+ + NADH in the cytoplasm. Erythrose 4-phosphate dehydrogenase (EC 1.2.1.72), encoded by ERR2221280.contigs.RAST.CDS.1593. MetaNetX MNXR1822.
- Glyceraldehyde 3-phosphate + L-glutamine + D-ribulose 5-phosphate(2-) -> L-glutamate + 3 H2O + H+ + phosphate + Pyridoxal 5-phosphate in the cytoplasm. Pyridoxine biosynthesis glutamine amidotransferase (EC 2.4.2.-), no gene assigned. MetaNetX MNXR79873.
- L-glutamate + 2-Oxo-3-hydroxy-4-phosphobutanoate <-> 2-Oxoglutarate + O-Phospho-4-hydroxy-L-threonine in the cytoplasm. O-Phospho-4-hydroxy-L-threonine:2-oxoglutarate aminotransferase (EC 2.6.1.52), encoded by ERR2221280.contigs.RAST.CDS.211. MetaNetX MNXR32039.
- H2O + O-Phospho-4-hydroxy-L-threonine -> 4-Hydroxy-L-threonine + phosphate in the cytoplasm. 4-Hydroxy-L-threonine synthase (EC 4.2.3.1), encoded by ERR2221280.contigs.RAST.CDS.821. MetaNetX MNXR239.
- ATP + Pyridoxamine -> ADP + H+ + Pyridoxamine 5-phosphate in the cytoplasm. Pyridoxamine Kinase (EC 2.7.1.35), encoded by ERR2221280.contigs.RAST.CDS.735 or ERR2221280.contigs.RAST.CDS.135. Rhea 25107; KEGG R02493; MetaNetX MNXR103357.
- ATP + Pyridoxal -> ADP + H+ + Pyridoxal 5-phosphate in the cytoplasm. Pyridoxal Kinase (EC 2.7.1.35), encoded by ERR2221280.contigs.RAST.CDS.735 or ERR2221280.contigs.RAST.CDS.135. Rhea 10227; KEGG R00174; MetaNetX MNXR103361.
- ATP + Pyridoxine -> ADP + H+ + Pyridoxine 5-phosphate in the cytoplasm. Pyridoxine Kinase (EC 2.7.1.35), encoded by ERR2221280.contigs.RAST.CDS.135 or ERR2221280.contigs.RAST.CDS.735. Rhea 25111; KEGG R01909; MetaNetX MNXR103362.

Genes: ERR2221280.contigs.RAST.CDS.821, ERR2221280.contigs.RAST.CDS.1593, ERR2221280.contigs.RAST.CDS.211, ERR2221280.contigs.RAST.CDS.735, ERR2221280.contigs.RAST.CDS.135

Subsystem: Vitamin B6 metabolism